# Fatty acid degradation - Legionella oakridgensis
KEGG pathway lok00071
Organism: Legionella oakridgensis (Prokaryotes > Bacteria > other Gammaproteobacteria > Legionella)
Derived from the reference map by orthology, which does not show that the pathway is active here.
Class: Metabolism > Lipid metabolism

[beta-Oxidation (module M00087, complete in this genome)]
1) Palmitoyl-CoA => trans-Hexadec-2-enoyl-CoA. Palmitoyl-CoA + FAD <=> trans-Hexadec-2-enoyl-CoA + FADH2 (R01279, EC 1.3.99.-). Catalysed by acyl-CoA dehydrogenase: Loa_00357, Loa_01726.
2) trans-Hexadec-2-enoyl-CoA <=> (S)-3-Hydroxyhexadecanoyl-CoA. (S)-3-Hydroxyhexadecanoyl-CoA <=> trans-Hexadec-2-enoyl-CoA + H2O (R04738, EC 4.2.1.17). Catalysed by 3-hydroxyacyl-CoA dehydrogenase / enoyl-CoA hydratase / 3-hydroxybutyryl-CoA epimerase: fadB (Loa_01510).
3) (S)-3-Hydroxyhexadecanoyl-CoA <=> 3-Oxopalmitoyl-CoA. (S)-3-Hydroxyhexadecanoyl-CoA + NAD+ <=> 3-Oxopalmitoyl-CoA + NADH + H+ (R04737, EC 1.1.1.35). Catalysed by 3-hydroxyacyl-CoA dehydrogenase / enoyl-CoA hydratase / 3-hydroxybutyryl-CoA epimerase: fadB; 3-hydroxyacyl-CoA dehydrogenase: Loa_01631.
4) 3-Oxopalmitoyl-CoA <=> Tetradecanoyl-CoA + Acetyl-CoA. Tetradecanoyl-CoA + Acetyl-CoA <=> CoA + 3-Oxopalmitoyl-CoA (R03991, EC 2.3.1.16). Catalysed by acetyl-CoA acyltransferase: Loa_01629.
5) Tetradecanoyl-CoA => trans-Tetradec-2-enoyl-CoA. Tetradecanoyl-CoA + FAD <=> trans-Tetradec-2-enoyl-CoA + FADH2 (R03990, EC 1.3.99.-). Catalysed by acyl-CoA dehydrogenase: Loa_00357, Loa_01726.
6) trans-Tetradec-2-enoyl-CoA <=> (S)-3-Hydroxytetradecanoyl-CoA. (S)-3-Hydroxytetradecanoyl-CoA <=> trans-Tetradec-2-enoyl-CoA + H2O (R04740, EC 4.2.1.17). Catalysed by 3-hydroxyacyl-CoA dehydrogenase / enoyl-CoA hydratase / 3-hydroxybutyryl-CoA epimerase: fadB.
7) (S)-3-Hydroxytetradecanoyl-CoA <=> 3-Oxotetradecanoyl-CoA. (S)-3-Hydroxytetradecanoyl-CoA + NAD+ <=> 3-Oxotetradecanoyl-CoA + NADH (R04739, EC 1.1.1.35). Catalysed by 3-hydroxyacyl-CoA dehydrogenase / enoyl-CoA hydratase / 3-hydroxybutyryl-CoA epimerase: fadB; 3-hydroxyacyl-CoA dehydrogenase: Loa_01631.
8) 3-Oxotetradecanoyl-CoA <=> Lauroyl-CoA + Acetyl-CoA. Lauroyl-CoA + Acetyl-CoA <=> CoA + 3-Oxotetradecanoyl-CoA (R03858, EC 2.3.1.16). Catalysed by acetyl-CoA acyltransferase: Loa_01629.
9) Lauroyl-CoA => 2-trans-Dodecenoyl-CoA. Lauroyl-CoA + FAD <=> 2-trans-Dodecenoyl-CoA + FADH2 (R03857, EC 1.3.99.-). Catalysed by acyl-CoA dehydrogenase: Loa_00357, Loa_01726.
10) 2-trans-Dodecenoyl-CoA <=> (S)-3-Hydroxydodecanoyl-CoA. (S)-3-Hydroxydodecanoyl-CoA <=> 2-trans-Dodecenoyl-CoA + H2O (R04170, EC 4.2.1.17). Catalysed by 3-hydroxyacyl-CoA dehydrogenase / enoyl-CoA hydratase / 3-hydroxybutyryl-CoA epimerase: fadB.
11) (S)-3-Hydroxydodecanoyl-CoA <=> 3-Oxododecanoyl-CoA. (S)-3-Hydroxydodecanoyl-CoA + NAD+ <=> 3-Oxododecanoyl-CoA + NADH + H+ (R04741, EC 1.1.1.35). Catalysed by 3-hydroxyacyl-CoA dehydrogenase / enoyl-CoA hydratase / 3-hydroxybutyryl-CoA epimerase: fadB; 3-hydroxyacyl-CoA dehydrogenase: Loa_01631.
12) 3-Oxododecanoyl-CoA <=> Decanoyl-CoA + Acetyl-CoA. Decanoyl-CoA + Acetyl-CoA <=> CoA + 3-Oxododecanoyl-CoA (R04742, EC 2.3.1.16). Catalysed by acetyl-CoA acyltransferase: Loa_01629.
13) Decanoyl-CoA => trans-Dec-2-enoyl-CoA. Decanoyl-CoA + FAD <=> trans-Dec-2-enoyl-CoA + FADH2 (R04754, EC 1.3.99.-). Catalysed by acyl-CoA dehydrogenase: Loa_00357, Loa_01726.
14) trans-Dec-2-enoyl-CoA <=> (S)-Hydroxydecanoyl-CoA. (S)-Hydroxydecanoyl-CoA <=> trans-Dec-2-enoyl-CoA + H2O (R04744, EC 4.2.1.17). Catalysed by 3-hydroxyacyl-CoA dehydrogenase / enoyl-CoA hydratase / 3-hydroxybutyryl-CoA epimerase: fadB.
15) (S)-Hydroxydecanoyl-CoA <=> 3-Oxodecanoyl-CoA. (S)-Hydroxydecanoyl-CoA + NAD+ <=> 3-Oxodecanoyl-CoA + NADH + H+ (R04743, EC 1.1.1.35). Catalysed by 3-hydroxyacyl-CoA dehydrogenase: Loa_01631.
16) 3-Oxodecanoyl-CoA <=> Octanoyl-CoA + Acetyl-CoA. Octanoyl-CoA + Acetyl-CoA <=> CoA + 3-Oxodecanoyl-CoA (R03778, EC 2.3.1.16). Catalysed by acetyl-CoA acyltransferase: Loa_01629.
17) Octanoyl-CoA => trans-Oct-2-enoyl-CoA. Octanoyl-CoA + FAD <=> trans-Oct-2-enoyl-CoA + FADH2 (R03777, EC 1.3.99.-). Catalysed by acyl-CoA dehydrogenase: Loa_00357, Loa_01726.
18) trans-Oct-2-enoyl-CoA <=> (S)-3-Hydroxyoctanoyl-CoA. (S)-3-Hydroxyoctanoyl-CoA <=> trans-Oct-2-enoyl-CoA + H2O (R04746, EC 4.2.1.17). Catalysed by 3-hydroxyacyl-CoA dehydrogenase / enoyl-CoA hydratase / 3-hydroxybutyryl-CoA epimerase: fadB.
19) (S)-3-Hydroxyoctanoyl-CoA <=> 3-Oxooctanoyl-CoA. (S)-3-Hydroxyoctanoyl-CoA + NAD+ <=> 3-Oxooctanoyl-CoA + NADH + H+ (R04745, EC 1.1.1.35). Catalysed by 3-hydroxyacyl-CoA dehydrogenase / enoyl-CoA hydratase / 3-hydroxybutyryl-CoA epimerase: fadB; 3-hydroxyacyl-CoA dehydrogenase: Loa_01631.
20) 3-Oxooctanoyl-CoA <=> Hexanoyl-CoA + Acetyl-CoA. Hexanoyl-CoA + Acetyl-CoA <=> CoA + 3-Oxooctanoyl-CoA (R04747, EC 2.3.1.16). Catalysed by acetyl-CoA acyltransferase: Loa_01629.
21) Hexanoyl-CoA => trans-Hex-2-enoyl-CoA. Hexanoyl-CoA + FAD <=> trans-Hex-2-enoyl-CoA + FADH2 (R04751, EC 1.3.99.-). Catalysed by acyl-CoA dehydrogenase: Loa_00357, Loa_01726.
22) trans-Hex-2-enoyl-CoA <=> (S)-Hydroxyhexanoyl-CoA. (S)-Hydroxyhexanoyl-CoA <=> trans-Hex-2-enoyl-CoA + H2O (R04749, EC 4.2.1.17). Catalysed by 3-hydroxyacyl-CoA dehydrogenase / enoyl-CoA hydratase / 3-hydroxybutyryl-CoA epimerase: fadB.
23) (S)-Hydroxyhexanoyl-CoA <=> 3-Oxohexanoyl-CoA. (S)-Hydroxyhexanoyl-CoA + NAD+ <=> 3-Oxohexanoyl-CoA + NADH + H+ (R04748, EC 1.1.1.35). Catalysed by 3-hydroxyacyl-CoA dehydrogenase / enoyl-CoA hydratase / 3-hydroxybutyryl-CoA epimerase: fadB; 3-hydroxyacyl-CoA dehydrogenase: Loa_01631.
24) 3-Oxohexanoyl-CoA <=> Butanoyl-CoA + Acetyl-CoA. Acetyl-CoA + Butanoyl-CoA <=> CoA + 3-Oxohexanoyl-CoA (R01177, EC 2.3.1.16, 2.3.1.9). Catalysed by acetyl-CoA C-acetyltransferase: fadA (Loa_01509), Loa_02213; acetyl-CoA acyltransferase: Loa_01629.
25) Butanoyl-CoA => Crotonoyl-CoA. Butanoyl-CoA + FAD <=> FADH2 + Crotonoyl-CoA (R01175, EC 1.3.99.-). Catalysed by acyl-CoA dehydrogenase: Loa_00357, Loa_01726.
26) Crotonoyl-CoA <=> (S)-3-Hydroxybutanoyl-CoA. (S)-3-Hydroxybutanoyl-CoA <=> Crotonoyl-CoA + H2O (R03026, EC 4.2.1.17). Catalysed by 3-hydroxyacyl-CoA dehydrogenase / enoyl-CoA hydratase / 3-hydroxybutyryl-CoA epimerase: fadB.
27) (S)-3-Hydroxybutanoyl-CoA <=> Acetoacetyl-CoA. (S)-3-Hydroxybutanoyl-CoA + NAD+ <=> Acetoacetyl-CoA + NADH + H+ (R01975, EC 1.1.1.35). Catalysed by 3-hydroxyacyl-CoA dehydrogenase / enoyl-CoA hydratase / 3-hydroxybutyryl-CoA epimerase: fadB; 3-hydroxyacyl-CoA dehydrogenase: Loa_01631.
28) Acetoacetyl-CoA <=> Acetyl-CoA. 2 Acetyl-CoA <=> CoA + Acetoacetyl-CoA (R00238, EC 2.3.1.16, 2.3.1.9). Catalysed by acetyl-CoA C-acetyltransferase: fadA, Loa_02213; acetyl-CoA acyltransferase: Loa_01629.

[Further reactions]
- Hexadecanoic acid <=> Palmitoyl-CoA. ATP + Hexadecanoic acid + CoA <=> AMP + Palmitoyl-CoA + Diphosphate (R01280, EC 6.2.1.3). Catalysed by long-chain-fatty-acid---CoA ligase: Loa_01548, Loa_01182.
- (S)-3-Hydroxybutanoyl-CoA <=> (R)-3-Hydroxybutanoyl-CoA (R03276, EC 5.1.2.3). Catalysed by 3-hydroxyacyl-CoA dehydrogenase / enoyl-CoA hydratase / 3-hydroxybutyryl-CoA epimerase: fadB.
- Glutaryl-CoA => Crotonoyl-CoA. Glutaryl-CoA + FAD <=> FADH2 + Crotonoyl-CoA + CO2 (R02487, EC 1.3.8.6). Catalysed by glutaryl-CoA dehydrogenase: Loa_00612.

[Modules complete in this genome]
- beta-Oxidation, acyl-CoA synthesis (M00086)
- beta-Oxidation (M00087)
